(S)-allantoin degradation in Staphylococcus simiae CCM 7213 = CCUG 51256

Class: Nitrogen metabolism. Proteins placed by automatic annotation (unreviewed entries).

Sub-pathway: allantoate from (S)-allantoin
Step 1 of 1: allantoinase (EC 3.5.2.5). Genes: allB (SS7213T_12457, G5JLX2)
  (S)-allantoin + H2O = allantoate + H(+) [RHEA:17029]
